Glycerolipid metabolism - Streptococcus merionis
KEGG pathway smen00561
Organism: Streptococcus merionis (Prokaryotes > Bacteria > Bacilli > Streptococcus)
The steps and any description are KEGG's general ones. This genome's genes are matched to them by orthology.
Class: Metabolism > Lipid metabolism

[Reactions]
- 1-Acyl-sn-glycerol 3-phosphate => Phosphatidate. Phosphatidate + CoA <=> 1-Acyl-sn-glycerol 3-phosphate + Acyl-CoA (R02241, EC 2.3.1.51). Catalysed by 1-acyl-sn-glycerol-3-phosphate acyltransferase: plsC (SAMEA4412692_0491).
- Glycerol => sn-Glycerol 3-phosphate. ATP + Glycerol <=> ADP + sn-Glycerol 3-phosphate (R00847, EC 2.7.1.30). Catalysed by glycerol kinase: glpK (SAMEA4412692_0116).
- Acyl phosphate + sn-Glycerol 3-phosphate => 1-Acyl-sn-glycerol 3-phosphate. Acyl phosphate + sn-Glycerol 3-phosphate <=> 1-Acyl-sn-glycerol 3-phosphate + Orthophosphate (R12241, EC 2.3.1.275). Catalysed by acyl phosphate:glycerol-3-phosphate acyltransferase: plsY (SAMEA4412692_0623).
- 1,2-Diacyl-sn-glycerol => Phosphatidate. ATP + 1,2-Diacyl-sn-glycerol <=> ADP + Phosphatidate (R02240, EC 2.7.1.107). Catalysed by diacylglycerol kinase (ATP): dagK_1 (SAMEA4412692_0403).
- Diglucosyldiacylglycerol => Glycerophosphoglycoglycerolipid. Phosphatidylglycerol + Diglucosyldiacylglycerol <=> 1,2-Diacyl-sn-glycerol + Glycerophosphoglycoglycerolipid (R05081, EC 2.7.8.20). Catalysed by lipoteichoic acid synthase: ltaS1 (SAMEA4412692_1001).
- Digalactosyl-diacylglycerol => 1,2-Diacyl-3-beta-D-galactosyl-sn-glycerol. Digalactosyl-diacylglycerol + H2O <=> 1,2-Diacyl-3-beta-D-galactosyl-sn-glycerol + D-Galactose (R04470, EC 3.2.1.22). Catalysed by alpha-galactosidase: rafA (SAMEA4412692_1784), galA1 (SAMEA4412692_1985).
- 1,2-Diacyl-sn-glycerol => 1,2-Diacyl-3-alpha-D-glucosyl-sn-glycerol. UDP-glucose + 1,2-Diacyl-sn-glycerol <=> UDP + 1,2-Diacyl-3-alpha-D-glucosyl-sn-glycerol (R10850, EC 2.4.1.337). Catalysed by 1,2-diacylglycerol 3-alpha-glucosyltransferase: mgtA (SAMEA4412692_0129).
- 1,2-Diacyl-3-alpha-D-glucosyl-sn-glycerol => alpha-Kojibiosyldiacylglycerol. UDP-glucose + 1,2-Diacyl-3-alpha-D-glucosyl-sn-glycerol <=> UDP + alpha-Kojibiosyldiacylglycerol (R05164, EC 2.4.1.208). Catalysed by 1,2-diacylglycerol-3-alpha-glucose alpha-1,2-glucosyltransferase: SAMEA4412692_0128.
- alpha-Kojibiosyldiacylglycerol => Glycerophosphoglycoglycerolipid. Phosphatidylglycerol + alpha-Kojibiosyldiacylglycerol <=> 1,2-Diacyl-sn-glycerol + Glycerophosphoglycoglycerolipid (R10849, EC 2.7.8.20). Catalysed by lipoteichoic acid synthase: ltaS1.
- Glycerol <=> Glycerone. Glycerol + NAD+ <=> Glycerone + NADH + H+ (R01034, EC 1.1.1.6). Catalysed by glycerol dehydrogenase: gldA (SAMEA4412692_0213).
- Acyl-[acyl-carrier protein] => Acyl phosphate. Acyl-[acyl-carrier protein] + Orthophosphate <=> Acyl phosphate + Acyl-carrier protein (R12240, EC 2.3.1.274). Catalysed by phosphate acyltransferase: plsX (SAMEA4412692_2007).
